FAD biosynthesis in Caldimicrobium thiodismutans

Class: Cofactor biosynthesis. Proteins placed by automatic annotation (unreviewed entries).

Sub-pathway: FAD from FMN
Step 1 of 1: FAD synthase (EC 2.7.7.2); riboflavin kinase (EC 2.7.1.26). Genes: THC_1224 (A0A0U4W3C7)
  FMN + ATP + H(+) = FAD + diphosphate [RHEA:17237]
  riboflavin + ATP = FMN + ADP + H(+) [RHEA:14357]
